# RNA biosynthesis > transcriptional regulation > WRKY transcription factor activity

Organism: Eucalyptus grandis
Source: MapMan bin assignment (PLAZA 5.0)

RNA biosynthesis > transcriptional regulation > WRKY transcription factor activity > transcription factor (WRKY) (78):
LOC104425047, LOC104434780, LOC104456669, LOC104442135, LOC104448155, LOC104435925, LOC120295620, LOC104419129, LOC104415306, LOC104436327, LOC104426344, LOC104448165, LOC104441976, LOC104452738, LOC104435901, LOC104433420, LOC104425964, LOC104427549, LOC104434318, LOC104414709, LOC104425013, Eucgr.F04317, LOC104447869, LOC104450286, LOC104415245,
LOC104445691, LOC104438384, LOC104437598, LOC104426457, LOC104441713, LOC104456678, LOC104441359, LOC104445025, LOC104418187, Eucgr.K03196, LOC104440821, LOC104423229, Eucgr.C02545, LOC104449064, LOC104454471, Eucgr.G00268, LOC104441711, LOC104450623, LOC104436089, LOC104439453, LOC104443404, LOC104424479, LOC104443982, LOC104443402, LOC104418534,
Eucgr.J01756, LOC104437527, LOC104418195, LOC104418194, LOC104419351, LOC104453915, LOC104423328, LOC104419406, LOC104453974, LOC104422935, LOC104442163, LOC104434125, LOC104420978, LOC104419220, LOC104443071, LOC104435594, LOC104424751, LOC104448210, LOC104454470, LOC104442133, LOC104439811, Eucgr.G00258, LOC104425117, LOC104425598, LOC104453908,
LOC104424035, LOC104433698, LOC104434800

RNA biosynthesis > transcriptional regulation > WRKY transcription factor activity > WRKY-regulatory transcriptional co-factor (VQ) (7):
- Eucgr.H02317
- Eucgr.H02319
- LOC104416151 (VQ motif-containing protein 9)
- LOC104416901 (uncharacterized LOC104416901)
- LOC104442018 (protein HAIKU1)
- LOC104447985 (VQ motif-containing protein 9)
- LOC104448464 (VQ motif-containing protein 4)

Identifier: 15.5.22
Parent bin: RNA biosynthesis > transcriptional regulation
Child terms with annotated genes: RNA biosynthesis > transcriptional regulation > WRKY transcription factor activity > transcription factor (WRKY) (78); RNA biosynthesis > transcriptional regulation > WRKY transcription factor activity > WRKY-regulatory transcriptional co-factor (VQ) (7)
